Sulfur relay system - Brachybacterium sp. SGAir0954
KEGG pathway brr04122
Organism: Brachybacterium sp. SGAir0954 (Prokaryotes > Bacteria > Actinomycetota > Brachybacterium)
Derived from the reference map by orthology, which does not show that the pathway is active here.
Class: Genetic Information Processing > Folding, sorting and degradation

[Interactions and regulation (reference wiring, genes placed by orthology)]
* C1N80_09375 [iscS]/C1N80_01290 [iscS] activates C1N80_00130 [TST]/C1N80_01420 [TST].
* C1N80_14640 [moaD] binds C1N80_14645 [moeZR].
* C1N80_14640 [moaD] activates C1N80_14615 [MOCS2B].
* C1N80_09375 [iscS]/C1N80_01290 [iscS] activates C1N80_14645 [moeZR].

[Genes]
* C1N80_09375: cysteine desulfurase [K04487; EC 2.8.1.7]
* C1N80_01290: cysteine desulfurase [K04487; EC 2.8.1.7]
* C1N80_00130: sulfurtransferase [K01011; EC 2.8.1.1, 2.8.1.2]
* C1N80_01420: sulfurtransferase [K01011; EC 2.8.1.1, 2.8.1.2]
* C1N80_09380: tRNA 2-thiouridine(34) synthase MnmA [K00566; EC 2.8.1.13]
* C1N80_14615: molybdenum cofactor biosynthesis protein MoaE [K03635; EC 2.8.1.12]
* C1N80_14635: GTP 3',8-cyclase MoaA [K03639; EC 4.1.99.22]
* C1N80_14640: molybdopterin synthase sulfur carrier subunit [K03636]
* C1N80_14645: thiamine biosynthesis protein [K21147; EC 2.7.7.80, 2.7.7.-, 2.8.1.11, 2.8.1.-]
* moaC (C1N80_14625): cyclic pyranopterin monophosphate synthase MoaC [K03637; EC 4.6.1.17]
